Protein modification > acetylation > N-terminal acetylase (NAA70)
Chenopodium quinoa, MapMan bin assignment (PLAZA 5.0)

Identifier: 18.2.6
Parent bin: Protein modification > acetylation

Genes assigned to this bin (2):
- LOC110735174 (uncharacterized LOC110735174)
- LOC110738977 (uncharacterized LOC110738977)
